Organism: Rubricoccus marinus. Proteins placed by automatic annotation (unreviewed entries).

Sub-pathway: GMP from XMP (L-Gln route)
Step 1 of 1: GMP synthase (glutamine-hydrolyzing) (EC 6.3.5.2). Genes: guaA (BSZ36_02215, A0A259U3X8)
  XMP + L-glutamine + ATP + H2O = GMP + L-glutamate + AMP + diphosphate + 2 H(+) [RHEA:11680]

Pathway: GMP biosynthesis (purine metabolism) in Rubricoccus marinus.
